Clusters of the STRING functional association network
Organism: Shigella flexneri
Each line gives the genes, then the name.

artJ (Arginine 3rd transport system periplasmic binding protein); artM (Arginine 3rd transport system permease protein); artQ (Arginine 3rd transport system permease protein); artI (Arginine 3rd transport system periplasmic binding protein); artP (ATP-binding component of 3rd arginine transport system) -> Amino acid ABC transporter, permease protein, 3-TM domain, and Ligand-gated channel activity
hisP (ATP-binding component of histidine transport); hisM (Histidine transport, membrane protein M); hisQ (Histidine transport system permease protein); hisJ (Histidine-binding periplasmic protein of high-affinity histidine trans); argT (Lysine-, arginine-, ornithine-binding periplasmic protein) -> Amino acid ABC transporter, permease protein, 3-TM domain, and Bacterial periplasmic substrate-binding proteins
yecC (Putative ATP-binding component of a transport system); yecS (Putative transport system permease protein (former yecC)); yedO (Putative 1-aminocyclopropane-1-carboxylate deaminase); fliY (Periplasmic glutamine-binding protein); fliZ (Putative regulator of FliA) -> Mixed, incl. Carbon-sulfur lyase activity, and Integrase, SAM-like, N-terminal
yhdW (Putative periplasmic binding transport protein); SF3305 (Putative transport system permease protein); yhdY (Transport system permease); yhdZ (Putative ATP-binding component of a transport system); yhdW-2 (General L-amino acid transport system substrate-binding protein) -> ABC transporter membrane protein permease protein ArtM/GltK/GlnP/TcyL/YhdX-like, and Solute-binding protein family 3, conserved site
insA-7 (IS1 ORF1); potE (Putrescine transporter PotE); cmr (Chloramphenicol resistance pump Cmr); SF0804 (iso-IS10R ORF); rimK (Ribosomal protein S6 modification protein); ybjN (Putative sensory transduction regulator); potF (Periplasmic putrescine-binding protein); potG (ATP-binding component of putrescine transport system); potH (Putrescine transport protein); potI (Putrescine transport protein); ybjO (Conserved hypothetical protein); ybjF (Putative enzyme); potD (Spermidine/putrescine periplasmic transport protein); potC (Spermidine/putrescine transport system permease); potB (Spermidine/putrescine transport system permease); potA (ATP-binding component of spermidine/putrescine transport); ydiA (Conserved hypothetical protein); mdtI (Possible chaperone); mdtJ (Possible chaperone); tqsA (Putative transport protein); ydcV (Putative transport system permease protein); yeeF (Putative amino acid/amine transport protein); yehW (Putative transport system permease protein); yehX (Putative ATP-binding component of a transport system); yehY (Putative transport system permease protein); yehZ (Putative transport system permease protein); proV (Glycine betaine/L-proline transport ATP-binding protein); proW (Glycine betaine/L-proline transport system permease protein); proX (Glycine betaine/L-proline transport system permease protein); yqgB (Conserved hypothetical protein); yhaM (Conserved hypothetical protein); ilvL (Ilv operon leader peptide); rhoL (Rho operon leader peptide); yihE (Conserved hypothetical protein); pyrL (pyrBI operon leader peptide); ytfL (Putative transport protein); sugE (Suppresser of groEL); blc (Outer membrane lipoprotein (lipocalin)); ampC (Beta-lactamase) -> Mixed, incl. Polyamine transport, and Binding-protein-dependent transport system inner membrane component
potE (Putrescine transporter PotE); cmr (Chloramphenicol resistance pump Cmr); SF0804 (iso-IS10R ORF); rimK (Ribosomal protein S6 modification protein); ybjN (Putative sensory transduction regulator); potF (Periplasmic putrescine-binding protein); potG (ATP-binding component of putrescine transport system); potH (Putrescine transport protein); potI (Putrescine transport protein); ybjO (Conserved hypothetical protein); ybjF (Putative enzyme); potD (Spermidine/putrescine periplasmic transport protein); potC (Spermidine/putrescine transport system permease); potB (Spermidine/putrescine transport system permease); potA (ATP-binding component of spermidine/putrescine transport); ydiA (Conserved hypothetical protein); mdtI (Possible chaperone); mdtJ (Possible chaperone); tqsA (Putative transport protein); ydcV (Putative transport system permease protein); yeeF (Putative amino acid/amine transport protein); yehW (Putative transport system permease protein); yehX (Putative ATP-binding component of a transport system); yehY (Putative transport system permease protein); yehZ (Putative transport system permease protein); proV (Glycine betaine/L-proline transport ATP-binding protein); proW (Glycine betaine/L-proline transport system permease protein); proX (Glycine betaine/L-proline transport system permease protein) -> Mixed, incl. Polyamine transport, and Binding-protein-dependent transport system inner membrane component
potE (Putrescine transporter PotE); potF (Periplasmic putrescine-binding protein); potG (ATP-binding component of putrescine transport system); potH (Putrescine transport protein); potI (Putrescine transport protein); potD (Spermidine/putrescine periplasmic transport protein); potC (Spermidine/putrescine transport system permease); potB (Spermidine/putrescine transport system permease); potA (ATP-binding component of spermidine/putrescine transport); mdtI (Possible chaperone); mdtJ (Possible chaperone); tqsA (Putative transport protein); ydcV (Putative transport system permease protein); yeeF (Putative amino acid/amine transport protein); yehW (Putative transport system permease protein); yehX (Putative ATP-binding component of a transport system); yehY (Putative transport system permease protein); yehZ (Putative transport system permease protein); proV (Glycine betaine/L-proline transport ATP-binding protein); proW (Glycine betaine/L-proline transport system permease protein); proX (Glycine betaine/L-proline transport system permease protein) -> Mixed, incl. Polyamine transport, and Binding-protein-dependent transport system inner membrane component
potE (Putrescine transporter PotE); potF (Periplasmic putrescine-binding protein); potG (ATP-binding component of putrescine transport system); potH (Putrescine transport protein); potI (Putrescine transport protein); potD (Spermidine/putrescine periplasmic transport protein); potC (Spermidine/putrescine transport system permease); potB (Spermidine/putrescine transport system permease); potA (ATP-binding component of spermidine/putrescine transport); mdtI (Possible chaperone); mdtJ (Possible chaperone); tqsA (Putative transport protein); ydcV (Putative transport system permease protein); yeeF (Putative amino acid/amine transport protein) -> Mixed, incl. Polyamine transport, and MetI-like superfamily
potF (Periplasmic putrescine-binding protein); potG (ATP-binding component of putrescine transport system); potH (Putrescine transport protein); potI (Putrescine transport protein); potD (Spermidine/putrescine periplasmic transport protein); potC (Spermidine/putrescine transport system permease); potB (Spermidine/putrescine transport system permease); potA (ATP-binding component of spermidine/putrescine transport) -> Mixed, incl. Polyamine transport, and Bacterial extracellular solute-binding protein
yehW (Putative transport system permease protein); yehX (Putative ATP-binding component of a transport system); yehY (Putative transport system permease protein); yehZ (Putative transport system permease protein); proV (Glycine betaine/L-proline transport ATP-binding protein); proW (Glycine betaine/L-proline transport system permease protein); proX (Glycine betaine/L-proline transport system permease protein) -> Mixed, incl. Binding-protein-dependent transport system inner membrane component, and Domain in cystathionine beta-synthase and other proteins.
SF0804 (iso-IS10R ORF); rimK (Ribosomal protein S6 modification protein); ybjN (Putative sensory transduction regulator); ybjO (Conserved hypothetical protein); ybjF (Putative enzyme) -> Mixed, incl. RimK-like ATP-grasp domain, and rRNA (uridine-C5-)-methyltransferase activity
insA-7 (IS1 ORF1); yqgB (Conserved hypothetical protein); yhaM (Conserved hypothetical protein); ilvL (Ilv operon leader peptide); rhoL (Rho operon leader peptide); yihE (Conserved hypothetical protein); pyrL (pyrBI operon leader peptide); ytfL (Putative transport protein); sugE (Suppresser of groEL); blc (Outer membrane lipoprotein (lipocalin)); ampC (Beta-lactamase) -> Mixed, incl. Leader peptide, and Beta-lactamase
insA-7 (IS1 ORF1); yqgB (Conserved hypothetical protein); yhaM (Conserved hypothetical protein); yihE (Conserved hypothetical protein); ytfL (Putative transport protein) -> Mixed, incl. Serine/threonine-protein kinase, and Serine dehydratase-like, alpha subunit
yabI (Conserved hypothetical protein); yadQ (Putative channel transporter); brnQ (Branched-chain amino-acid transport system II carrier protein); proY (Proline permease transport protein); pheP (Phenylalanine transport protein pheP); ybgH (Putative transport protein); kdpA (ATPase of high-affinity potassium transport system, A chain); ychE (Putative channel protein); ydaQ (Conserved hypothetical protein); SF1371 (IS629 ORF1); SF1372 (Putative bacteriophage protein); SF1373 (Putative host-nuclease inhibitor protein Gam); ydgI (Putative arginine/ornithine antiporter); ydgR (Putative transport protein); yohD (Conserved hypothetical protein); dedA (Conserved hypothetical protein); usg (Putative PTS system enzyme II A component); div (Cell division protein); nupC (Permease of transport system for 3 nucleosides); gabP (Transport permease protein of gamma-aminobutyrate); SF3052 (Conserved hypothetical protein); yghB (Conserved hypothetical protein); yhgN (Conserved hypothetical protein); kup (Low-affinity potassium transport protein); yigK (Conserved hypothetical protein); yjcD (Conserved hypothetical protein); yjcE (Conserved hypothetical protein); SF4286 (Transport of lysine/cadaverine); insA-85 (IS1 ORF1); insB-103 (IS1 ORF2) -> Mixed, incl. SNARE associated Golgi protein, and Amino acid permease
brnQ (Branched-chain amino-acid transport system II carrier protein); proY (Proline permease transport protein); pheP (Phenylalanine transport protein pheP); ybgH (Putative transport protein); ychE (Putative channel protein); ydgI (Putative arginine/ornithine antiporter); ydgR (Putative transport protein); nupC (Permease of transport system for 3 nucleosides); gabP (Transport permease protein of gamma-aminobutyrate); yhgN (Conserved hypothetical protein); yjcD (Conserved hypothetical protein); yjcE (Conserved hypothetical protein); SF4286 (Transport of lysine/cadaverine); insA-85 (IS1 ORF1); insB-103 (IS1 ORF2) -> Mixed, incl. Amino acid permease, and Amino acid permease
brnQ (Branched-chain amino-acid transport system II carrier protein); proY (Proline permease transport protein); pheP (Phenylalanine transport protein pheP); ydgR (Putative transport protein); gabP (Transport permease protein of gamma-aminobutyrate) -> Amino acid permease, and Amino acid permease
ychE (Putative channel protein); ydgI (Putative arginine/ornithine antiporter); yhgN (Conserved hypothetical protein); SF4286 (Transport of lysine/cadaverine); insA-85 (IS1 ORF1); insB-103 (IS1 ORF2) -> Mixed, incl. Multiple antibiotic resistance (MarC)-related, and Amino acid/polyamine transporter I
yabI (Conserved hypothetical protein); yadQ (Putative channel transporter); kdpA (ATPase of high-affinity potassium transport system, A chain); ydaQ (Conserved hypothetical protein); SF1371 (IS629 ORF1); SF1372 (Putative bacteriophage protein); SF1373 (Putative host-nuclease inhibitor protein Gam); yohD (Conserved hypothetical protein); dedA (Conserved hypothetical protein); usg (Putative PTS system enzyme II A component); div (Cell division protein); SF3052 (Conserved hypothetical protein); yghB (Conserved hypothetical protein); kup (Low-affinity potassium transport protein); yigK (Conserved hypothetical protein) -> Mixed, incl. SNARE associated Golgi protein, and Potassium transport
yadQ (Putative channel transporter); kdpA (ATPase of high-affinity potassium transport system, A chain); ydaQ (Conserved hypothetical protein); kup (Low-affinity potassium transport protein); yigK (Conserved hypothetical protein) -> Potassium transport, and Chloride
yabI (Conserved hypothetical protein); yohD (Conserved hypothetical protein); dedA (Conserved hypothetical protein); usg (Putative PTS system enzyme II A component); div (Cell division protein); SF3052 (Conserved hypothetical protein); yghB (Conserved hypothetical protein) -> Mixed, incl. SNARE associated Golgi protein, and Semialdehyde dehydrogenase, NAD binding domain
ybaB (Conserved hypothetical protein); recR (Recombination protein RecR); ruvB (Holliday junction helicase subunit A); ruvA (Holliday junction helicase subunit B); ruvC (Holliday junction nuclease) -> Four-way junction helicase activity, and Bacterial nucleoid
SF1950 (Conserved hypothetical protein); ftn (Cytoplasmic ferritin); frcK (Pantothenate kinase-like protein); yggF (Conserved hypothetical protein); insB-58 (IS1 ORF2); insA-51 (IS1 ORF1) -> Mixed, incl. Iron storage, and Fructose-1,6-bisphosphatase class 2/Sedoheputulose-1,7-bisphosphatase
SF0662 (Putative phage transposase); SF0663 (IS600 ORF1); SF0664 (IS600 ORF2); SF0665 (Hypothetical protein); yeaL (UPF0756 membrane protein YeaL); yoaI (Conserved hypothetical protein); SF2758 (Putative phage transposase); SF2759 (Putative DNA-binding protein); SF2760 (Putative regulatory protein); SF2980 (Conserved hypothetical protein); SF2981 (Conserved hypothetical protein); SF2982 (Conserved hypothetical protein); SF2983 (iso-IS10R ORF); nlp (Regulatory factor of maltose metabolism) -> Mixed, incl. Probable zinc-ribbon, and Mu transposase, C-terminal
SF0662 (Putative phage transposase); SF0663 (IS600 ORF1); SF0664 (IS600 ORF2); SF0665 (Hypothetical protein); SF2758 (Putative phage transposase); SF2759 (Putative DNA-binding protein); SF2760 (Putative regulatory protein); nlp (Regulatory factor of maltose metabolism) -> Mixed, incl. Mu transposase, C-terminal, and Lambda repressor-like, DNA-binding domain superfamily
yaiW (Conserved hypothetical protein); sbmA (Possible envelope protein); SF1131 (Putative integrase of prophage CP-933C); intS_3 (Putative integrase of prophage CP-933C); cysB (Positive transcriptional regulator for cysteine regulon); ymiA (Conserved hypothetical protein); yciX (Conserved hypothetical protein); SF1335 (ISSfl2 ORF); yecD (Insertion sequence element ISSfl2 transposase); SF2001 (Conserved hypothetical protein); yedI (Conserved hypothetical protein); yedA (Putative transmembrane subunit); SF2046 (Putative integrase); intA_3 (Putative integrase); yegE (Insertion sequence element ISSfl2 transposase); SF2138 (ISSfl2 ORF); intS_4 (Putative integrase); SF2566 (ISSfl2 ORF); SF2567 (ISSfl2 ORF); intA_1 (Putative CP4-57-type integrase); SF2865 (Conserved hypothetical protein); Int-Tn (Putative integrase); nlpD_2 (Putative lipoprotein); SF2964 (Putative P4-type integrase); SF2966 (Hypothetical protein); SF2974 (IS629 ORF2); SF2975 (Conserved hypothetical protein); SF2976 (Reverse transcriptase-like protein); SF2977 (Hypothetical protein); yicJ (tRNA-Sec); yjcG (Putative transport protein); yjcH (Conserved hypothetical protein); intA_4 (Putative P4-type integrase); SF4360 (IS600 ORF2); SF4361 (IS600 ORF1); SF4362 (Conserved hypothetical protein) -> Mixed, incl. Transposase sub-family, and Pfam phage integrase family
yaiW (Conserved hypothetical protein); sbmA (Possible envelope protein); SF1131 (Putative integrase of prophage CP-933C); intS_3 (Putative integrase of prophage CP-933C); cysB (Positive transcriptional regulator for cysteine regulon); ymiA (Conserved hypothetical protein); yciX (Conserved hypothetical protein); SF2001 (Conserved hypothetical protein); yedI (Conserved hypothetical protein); yedA (Putative transmembrane subunit); SF2046 (Putative integrase); intA_3 (Putative integrase); intS_4 (Putative integrase); intA_1 (Putative CP4-57-type integrase); SF2865 (Conserved hypothetical protein); Int-Tn (Putative integrase); nlpD_2 (Putative lipoprotein); SF2964 (Putative P4-type integrase); yicJ (tRNA-Sec); yjcG (Putative transport protein); yjcH (Conserved hypothetical protein); intA_4 (Putative P4-type integrase); SF4360 (IS600 ORF2); SF4361 (IS600 ORF1); SF4362 (Conserved hypothetical protein) -> Mixed, incl. Pfam phage integrase family, and Arm DNA-binding domain
SF1131 (Putative integrase of prophage CP-933C); intS_3 (Putative integrase of prophage CP-933C); SF2046 (Putative integrase); intA_3 (Putative integrase); intS_4 (Putative integrase); intA_1 (Putative CP4-57-type integrase); SF2865 (Conserved hypothetical protein); Int-Tn (Putative integrase); nlpD_2 (Putative lipoprotein); SF2964 (Putative P4-type integrase); yicJ (tRNA-Sec); intA_4 (Putative P4-type integrase) -> Pfam phage integrase family, and Arm DNA-binding domain
SF1131 (Putative integrase of prophage CP-933C); intS_3 (Putative integrase of prophage CP-933C); intA_1 (Putative CP4-57-type integrase); SF2964 (Putative P4-type integrase); intA_4 (Putative P4-type integrase) -> Pfam phage integrase family
yaiW (Conserved hypothetical protein); sbmA (Possible envelope protein); SF2001 (Conserved hypothetical protein); yedI (Conserved hypothetical protein); yedA (Putative transmembrane subunit); yjcG (Putative transport protein); yjcH (Conserved hypothetical protein) -> Mixed, incl. Sodium/solute symporter, and EamA-like transporter family
SF1335 (ISSfl2 ORF); yecD (Insertion sequence element ISSfl2 transposase); yegE (Insertion sequence element ISSfl2 transposase); SF2138 (ISSfl2 ORF); SF2566 (ISSfl2 ORF); SF2567 (ISSfl2 ORF); SF2966 (Hypothetical protein); SF2974 (IS629 ORF2); SF2975 (Conserved hypothetical protein); SF2976 (Reverse transcriptase-like protein); SF2977 (Hypothetical protein) -> Transposase sub-family, and DDE transposase retroviral integrase sub-family
SF1335 (ISSfl2 ORF); yecD (Insertion sequence element ISSfl2 transposase); yegE (Insertion sequence element ISSfl2 transposase); SF2566 (ISSfl2 ORF); SF2567 (ISSfl2 ORF); SF2966 (Hypothetical protein) -> Transposase sub-family
SF2138 (ISSfl2 ORF); SF2974 (IS629 ORF2); SF2975 (Conserved hypothetical protein); SF2976 (Reverse transcriptase-like protein); SF2977 (Hypothetical protein) -> Mixed, incl. DEDD transposase family, and DDE transposase retroviral integrase sub-family
ybdM (IS911 orfA); SF0517 (IS911 ORF1); ybdN (Hypothetical protein); SF0520 (Conserved hypothetical protein); SF0680 (IS600 ORF2); SF0681 (IS600 ORF1); SF0682 (Putative bacteriophage protein); SF0683 (IS911 ORF2); dnaC_3 (Putative replication protein DnaC); SF0685 (IS911 ORF1); dnaB_2 (Putative helicase); SF0687 (Putative bacteriophage protein); ybiO (Conserved hypothetical protein); SF0862 (IS911 ORF2); SF0863 (IS911 ORF1); SF0864 (Putative bacteriophage protein); SF0865 (IS600 ORF1); SF0866 (IS600 ORF2); SF1589 (Conserved hypothetical protein); SF1590 (Conserved hypothetical protein); SF1604 (Putative integrase); SF1605 (IS911 ORF2); SF1606 (IS911 ORF1); SF1608 (Putative integrase); ydcF (Partial); SF1800 (IS911 ORF2); SF1801 (IS600 ORF2); SF1838 (IS911 ORF2); SF1839 (IS911 ORF1); ynaI (Conserved hypothetical protein); SF1907 (IS911 ORF2); SF1908 (IS911 ORF1); SF1925 (IS911 ORF2); SF1926 (IS911 ORF1); SF1927 (Conserved hypothetical protein); SF1928 (IS600 ORF2); SF1929 (Hypothetical protein); yedJ (Similar to Escherichia coli K12 conserved hypothetical protein gi: 178); SF2008 (Conserved hypothetical protein); SF2048 (IS911 ORF2); SF2049 (IS911 ORF1); SF2306 (Similar to Escherichia coli K12 putative membrane protein gi: 1788559 ); SF2307 (IS911 ORF1); SF2859 (Conserved hypothetical protein); SF2860 (Conserved hypothetical protein); SF2861 (Conserved hypothetical protein); SF2862 (IS911 ORF1); SF2863 (IS911 ORF2); SF2864 (IS911 ORF2); SF3515 (Conserved hypothetical protein); SF3516 (Conserved hypothetical protein); SF4217 (Conserved hypothetical protein); SF4218 (Conserved hypothetical protein); yjfZ (Similar to Escherichia coli K12 conserved hypothetical protein gi: 179); insB-100 (IS1 ORF2); SF4222 (IS911 ORF1); SF4223 (IS911 ORF2); yjfZ-2 (Similar to Escherichia coli K12 conserved hypothetical protein gi: 179); SF4359 (Conserved hypothetical protein) -> Mostly uncharacterized, incl. HTH-like domain, and Mechanosensitive ion channel
ybdM (IS911 orfA); SF0517 (IS911 ORF1); ybdN (Hypothetical protein); SF0520 (Conserved hypothetical protein); ybiO (Conserved hypothetical protein); SF0862 (IS911 ORF2); SF0863 (IS911 ORF1); SF0864 (Putative bacteriophage protein); SF0865 (IS600 ORF1); SF0866 (IS600 ORF2); SF1589 (Conserved hypothetical protein); SF1590 (Conserved hypothetical protein); SF1604 (Putative integrase); SF1605 (IS911 ORF2); SF1606 (IS911 ORF1); SF1608 (Putative integrase); ydcF (Partial); SF1800 (IS911 ORF2); SF1801 (IS600 ORF2); SF1838 (IS911 ORF2); SF1839 (IS911 ORF1); ynaI (Conserved hypothetical protein); SF1907 (IS911 ORF2); SF1908 (IS911 ORF1); SF1925 (IS911 ORF2); SF1926 (IS911 ORF1); SF1927 (Conserved hypothetical protein); SF1928 (IS600 ORF2); SF1929 (Hypothetical protein); yedJ (Similar to Escherichia coli K12 conserved hypothetical protein gi: 178); SF2008 (Conserved hypothetical protein); SF2048 (IS911 ORF2); SF2049 (IS911 ORF1); SF2306 (Similar to Escherichia coli K12 putative membrane protein gi: 1788559 ); SF2307 (IS911 ORF1); SF2859 (Conserved hypothetical protein); SF2860 (Conserved hypothetical protein); SF2861 (Conserved hypothetical protein); SF2862 (IS911 ORF1); SF2863 (IS911 ORF2); SF2864 (IS911 ORF2); SF3515 (Conserved hypothetical protein); SF3516 (Conserved hypothetical protein); SF4217 (Conserved hypothetical protein); SF4218 (Conserved hypothetical protein); yjfZ (Similar to Escherichia coli K12 conserved hypothetical protein gi: 179); insB-100 (IS1 ORF2); SF4222 (IS911 ORF1); SF4223 (IS911 ORF2); yjfZ-2 (Similar to Escherichia coli K12 conserved hypothetical protein gi: 179); SF4359 (Conserved hypothetical protein) -> Mostly uncharacterized, incl. HTH-like domain, and Mechanosensitive ion channel
ybdM (IS911 orfA); SF0517 (IS911 ORF1); ybiO (Conserved hypothetical protein); SF0862 (IS911 ORF2); SF0863 (IS911 ORF1); SF0864 (Putative bacteriophage protein); SF0865 (IS600 ORF1); SF0866 (IS600 ORF2); SF1604 (Putative integrase); SF1605 (IS911 ORF2); SF1606 (IS911 ORF1); SF1608 (Putative integrase); ydcF (Partial); SF1800 (IS911 ORF2); SF1801 (IS600 ORF2); SF1838 (IS911 ORF2); SF1839 (IS911 ORF1); ynaI (Conserved hypothetical protein); SF1907 (IS911 ORF2); SF1908 (IS911 ORF1); SF1925 (IS911 ORF2); SF1926 (IS911 ORF1); SF1927 (Conserved hypothetical protein); SF1928 (IS600 ORF2); SF1929 (Hypothetical protein); SF2048 (IS911 ORF2); SF2049 (IS911 ORF1); SF2306 (Similar to Escherichia coli K12 putative membrane protein gi: 1788559 ); SF2307 (IS911 ORF1); SF2859 (Conserved hypothetical protein); SF2860 (Conserved hypothetical protein); SF2861 (Conserved hypothetical protein); SF2862 (IS911 ORF1); SF2863 (IS911 ORF2); SF2864 (IS911 ORF2); yjfZ (Similar to Escherichia coli K12 conserved hypothetical protein gi: 179); insB-100 (IS1 ORF2); SF4222 (IS911 ORF1); SF4223 (IS911 ORF2) -> Mostly uncharacterized, incl. Mechanosensitive ion channel, and DDE transposase retroviral integrase sub-family
ybdM (IS911 orfA); SF0517 (IS911 ORF1); ybiO (Conserved hypothetical protein); SF0862 (IS911 ORF2); SF0863 (IS911 ORF1); SF0864 (Putative bacteriophage protein); SF0865 (IS600 ORF1); SF0866 (IS600 ORF2); SF1604 (Putative integrase); SF1605 (IS911 ORF2); SF1606 (IS911 ORF1); SF1608 (Putative integrase); ydcF (Partial); SF1800 (IS911 ORF2); SF1801 (IS600 ORF2); SF1838 (IS911 ORF2); SF1839 (IS911 ORF1); ynaI (Conserved hypothetical protein); SF1907 (IS911 ORF2); SF1908 (IS911 ORF1); SF2048 (IS911 ORF2); SF2049 (IS911 ORF1); SF2306 (Similar to Escherichia coli K12 putative membrane protein gi: 1788559 ); SF2307 (IS911 ORF1); SF2859 (Conserved hypothetical protein); SF2860 (Conserved hypothetical protein); SF2861 (Conserved hypothetical protein); SF2862 (IS911 ORF1); SF2863 (IS911 ORF2); SF2864 (IS911 ORF2); yjfZ (Similar to Escherichia coli K12 conserved hypothetical protein gi: 179); insB-100 (IS1 ORF2); SF4222 (IS911 ORF1); SF4223 (IS911 ORF2) -> Mostly uncharacterized, incl. Mechanosensitive ion channel, and DDE transposase retroviral integrase sub-family
